Organism: Lonicera japonica
Source: MapMan bin assignment (PLAZA 5.0)

Genes assigned to this bin (2):
- Lj7A516T66
- Lj9A580G54

MapMan bin: Redox homeostasis > ascorbate-based redox regulation > ascorbate metabolism > L-galactose biosynthesis pathway > phosphomannomutase (PMM)
Identifier: 10.5.6.1.2
Parent bin: Redox homeostasis > ascorbate-based redox regulation > ascorbate metabolism > L-galactose biosynthesis pathway
